Pathway: Lysine degradation - Myxococcus faecalis
KEGG pathway mfae00310
Organism: Myxococcus faecalis (Prokaryotes > Bacteria > Myxococcota > Myxococcus)
Genes are placed on KEGG's reference pathway by orthology. The organism may not use every step.
Only part of this genome's gene assignments is listed here.
Class: Metabolism > Amino acid metabolism

[Reactions]
- Crotonoyl-CoA => (S)-3-Hydroxybutanoyl-CoA. (S)-3-Hydroxybutanoyl-CoA <=> Crotonoyl-CoA + H2O (R03026, EC 4.2.1.17). Catalysed by enoyl-CoA hydratase: VZP55_08625; 3-hydroxyacyl-CoA dehydrogenase / enoyl-CoA hydratase / 3-hydroxybutyryl-CoA epimerase: fadJ (VZP55_22380).
- (S)-3-Hydroxybutanoyl-CoA <=> Acetoacetyl-CoA. (S)-3-Hydroxybutanoyl-CoA + NAD+ <=> Acetoacetyl-CoA + NADH + H+ (R01975, EC 1.1.1.35). Catalysed by 3-hydroxyacyl-CoA dehydrogenase / enoyl-CoA hydratase / 3-hydroxybutyryl-CoA epimerase: fadJ.
- [Dihydrolipoyllysine-residue succinyltransferase] S-glutaryldihydrolipoyllysine => Glutaryl-CoA. Glutaryl-CoA + Enzyme N6-(dihydrolipoyl)lysine <=> CoA + [Dihydrolipoyllysine-residue succinyltransferase] S-glutaryldihydrolipoyllysine (R02571, EC 2.3.1.61). Catalysed by 2-oxoglutarate dehydrogenase E2 component (dihydrolipoamide succinyltransferase): odhB (VZP55_19220).
- Enzyme N6-(dihydrolipoyl)lysine => Enzyme N6-(lipoyl)lysine. Enzyme N6-(dihydrolipoyl)lysine + NAD+ <=> Enzyme N6-(lipoyl)lysine + NADH + H+ (R07618, EC 1.8.1.4). Catalysed by dihydrolipoyl dehydrogenase: lpdA (VZP55_28700).
- (3S,5S)-3,5-Diaminohexanoate <=> (S)-5-Amino-3-oxohexanoic acid. (3S,5S)-3,5-Diaminohexanoate + H2O + NAD+ <=> (S)-5-Amino-3-oxohexanoic acid + Ammonia + NADH + H+ (R03349, EC 1.4.1.11). Catalysed by L-erythro-3,5-diaminohexanoate dehydrogenase: VZP55_27995.
- 4-Trimethylammoniobutanal => 4-Trimethylammoniobutanoate. 4-Trimethylammoniobutanal + NAD+ + H2O <=> 4-Trimethylammoniobutanoate + NADH + H+ (R03283, EC 1.2.1.3). Catalysed by aldehyde dehydrogenase (NAD+): VZP55_07450.
